Protein pupylation in Rhodococcus ruber BKS 20-38

Class: Protein modification. Proteins placed by automatic annotation (unreviewed entries).

Other members. Genes: pafA (G352_15685, M2ZPQ0)
